Lipid metabolism > fatty acid biosynthesis > fatty acid desaturation
Eragrostis curvula, MapMan bin assignment (PLAZA 5.0)

Identifier: 5.1.7
Parent bin: Lipid metabolism > fatty acid biosynthesis
Child terms with annotated genes: Lipid metabolism > fatty acid biosynthesis > fatty acid desaturation > electron supply (8); Lipid metabolism > fatty acid biosynthesis > fatty acid desaturation > delta-9 stearoyl-ACP desaturase (11); Lipid metabolism > fatty acid biosynthesis > fatty acid desaturation > delta-12/delta-15 fatty acid desaturase (FAD2/3/6-8) (11); Lipid metabolism > fatty acid biosynthesis > fatty acid desaturation > trans-delta-3-hexadecenoic acid phosphatidylglycerol desaturase (FAD4) (2)

Lipid metabolism > fatty acid biosynthesis > fatty acid desaturation > electron supply (8):
EJB05_02841, EJB05_18990, EJB05_19007, EJB05_20546, EJB05_23699, EJB05_34451, EJB05_36120, EJB05_54948

Lipid metabolism > fatty acid biosynthesis > fatty acid desaturation > delta-9 stearoyl-ACP desaturase (11):
EJB05_06068, EJB05_17926, EJB05_18224, EJB05_21578, EJB05_22970, EJB05_37337, EJB05_37338, EJB05_37365, EJB05_51213, EJB05_52465, EJB05_52466

Lipid metabolism > fatty acid biosynthesis > fatty acid desaturation > delta-12/delta-15 fatty acid desaturase (FAD2/3/6-8) (11):
EJB05_30058, EJB05_53215, EJB05_44998, EJB05_30168, EJB05_19776, EJB05_50609, EJB05_44982, EJB05_52224, EJB05_10393, EJB05_07035, EJB05_48876

Lipid metabolism > fatty acid biosynthesis > fatty acid desaturation > trans-delta-3-hexadecenoic acid phosphatidylglycerol desaturase (FAD4) (2):
EJB05_47426 EJB05_47416
